Organism: Vaccinium macrocarpon
Source: MapMan bin assignment (PLAZA 5.0)

Genes assigned to this bin (4):
vmacro03588, vmacro03590, vmacro12043, vmacro03992

MapMan bin: Protein homeostasis > proteolysis > serine-type peptidase activities > S8-class protease (subtilisin) families > protease (SBT5)
Identifier: 19.4.2.1.5
Parent bin: Protein homeostasis > proteolysis > serine-type peptidase activities > S8-class protease (subtilisin) families
